Mismatch repair - Lentilactobacillus buchneri subsp. silagei CD034
KEGG pathway lbn03430
Organism: Lentilactobacillus buchneri subsp. silagei CD034 (Prokaryotes > Bacteria > Bacilli > Lentilactobacillus)
Genes are placed on KEGG's reference pathway by orthology. The organism may not use every step.
Class: Genetic Information Processing > Replication and repair

Genes
muts1 (LBUCD034_1051): DNA mismatch repair protein mutS [K03555]
muts3 (LBUCD034_1067): DNA mismatch repair protein MutS [K07456]
mutL (LBUCD034_1052): DNA mismatch repair protein mutL [K03572]
LBUCD034_1670: DNA helicase [K03657; EC 5.6.2.4]
pcrA (LBUCD034_1759): DNA helicase II / ATP-dependent DNA helicase PcrA [K03657; EC 5.6.2.4]
uvrD (LBUCD034_1897): DNA helicase II / ATP-dependent DNA helicase [K03657; EC 5.6.2.4]
xseA (LBUCD034_1280): exodeoxyribonuclease VII large subunit [K03601; EC 3.1.11.6]
xseB (LBUCD034_1279): exodeoxyribonuclease VII, small subunit [K03602; EC 3.1.11.6]
recJ (LBUCD034_0818): single-stranded-DNA-specific exonuclease [K07462; EC 3.1.-.-]
ssb (LBUCD034_0010): Single-stranded DNA-binding protein [K03111]
ssb2 (LBUCD034_0929): phage single-stranded DNA-binding protein [K03111]
dnaE (LBUCD034_1163): DNA polymerase III subunit alpha [K02337; EC 2.7.7.7]
polC (LBUCD034_1115): DNA polymerase III PolC [K03763; EC 2.7.7.7]
dnaN (LBUCD034_0002): DNA polymerase III subunit beta [K02338; EC 2.7.7.7]
dnaX (LBUCD034_1505): DNA polymerase III subunit gamma/tau [K02343; EC 2.7.7.7]
holA (LBUCD034_0796): DNA polymerase III subunit delta [K02340; EC 2.7.7.7]
holB (LBUCD034_1499): DNA polymerase III subunit delta' [K02341; EC 2.7.7.7]
dnaQ (LBUCD034_1433): DNA polymerase III subunit epsilon [K02342; EC 2.7.7.7]
ligA (LBUCD034_1758): NAD-dependent DNA ligase [K01972; EC 6.5.1.2]
